Pentose phosphate pathway in Neolecta irregularis DAH-3

Class: Carbohydrate degradation. Proteins placed by automatic annotation (unreviewed entries).

Sub-pathway: D-ribose 5-phosphate from D-ribulose 5-phosphate (non-oxidative stage)
Step 1 of 1: ribose-5-phosphate isomerase (EC 5.3.1.6). Genes: NEOLI_003866 (A0A1U7LS44)
  aldehydo-D-ribose 5-phosphate = D-ribulose 5-phosphate [RHEA:14657]

Sub-pathway: D-glyceraldehyde 3-phosphate and beta-D-fructose 6-phosphate from D-ribose 5-phosphate and D-xylulose 5-phosphate (non-oxidative stage)
Step 2 of 3: transaldolase (EC 2.2.1.2). Genes: NEOLI_001563 (A0A1U7LQF3)
  D-sedoheptulose 7-phosphate + D-glyceraldehyde 3-phosphate = D-erythrose 4-phosphate + beta-D-fructose 6-phosphate [RHEA:17053]

Sub-pathway: D-ribulose 5-phosphate from D-glucose 6-phosphate (oxidative stage)
Step 1 of 3: glucose-6-phosphate dehydrogenase (NADP(+)) (EC 1.1.1.49); glucose-6-phosphate dehydrogenase [NAD(P)(+)] (EC 1.1.1.363). Genes: NEOLI_002000 (A0A1U7LGZ4)
  D-glucose 6-phosphate + NADP(+) = 6-phospho-D-glucono-1,5-lactone + NADPH + H(+) [RHEA:15841]
Step 2 of 3: 6-phosphogluconolactonase (EC 3.1.1.31). Genes: NEOLI_003623 (A0A1U7LH77)
  6-phospho-D-glucono-1,5-lactone + H2O = 6-phospho-D-gluconate + H(+) [RHEA:12556]
Step 3 of 3: phosphogluconate dehydrogenase (NADP(+)-dependent, decarboxylating) (EC 1.1.1.44). Genes: NEOLI_001604 (A0A1U7LRA6)
  6-phospho-D-gluconate + NADP(+) = D-ribulose 5-phosphate + CO2 + NADPH [RHEA:10116]

Sub-pathway: D-xylulose 5-phosphate from D-ribulose 5-phosphate (non-oxidative stage)
Step 1 of 1: ribulose-phosphate 3-epimerase (EC 5.1.3.1). Genes: NEOLI_001639 (A0A1U7LLL9)
  D-ribulose 5-phosphate = D-xylulose 5-phosphate [RHEA:13677]
